MapMan bin: Protein biosynthesis > ribosome biogenesis > large ribosomal subunit (LSU) > LSU proteome > component RPL15
Species: Miscanthus sinensis
Database: MapMan bin assignment (PLAZA 5.0)
Identifier: 17.1.2.1.16
Parent bin: Protein biosynthesis > ribosome biogenesis > large ribosomal subunit (LSU) > LSU proteome

Genes assigned to this bin (4):
Misin03G040200, Misin03G264400, Misin04G049000, Misin04G288700
